EMBL GEMs Persephonella marina EX H1: genome-scale metabolic model of Persephonella marina EX H1
Built automatically with CarveMe from the RefSeq genome (Machado et al. 2018, PMID 30192979).

The model has 1238 reactions, 959 metabolites and 499 genes. Metabolites by compartment: cytosol 722, periplasm 134, extracellular space 103.
The model file names no subsystems; reactions are grouped by the subsystem or pathway that their identifiers have in BiGG, VMH, KEGG or MetaCyc, so a group may be only a fragment of its pathway.

Subsystems (reactions, genes):
- Cell Envelope Biosynthesis: 111, 28
- Cofactor and Prosthetic Group Biosynthesis: 111, 85
- Exchange and demand reactions: 106, 0
- Glycerophospholipid metabolism: 94, 11
- Nucleotide Salvage Pathway: 88, 40
- Transport, Inner Membrane: 82, 14
- Lipopolysaccharide Biosynthesis / Recycling: 54, 22
- Transport, Outer Membrane Porin: 50, 1
- Transport: 40, 23
- Alternate Carbon Metabolism: 32, 28
- Membrane Lipid Metabolism: 31, 10
- Inorganic Ion Transport and Metabolism: 29, 17
- Purine and Pyrimidine Biosynthesis: 23, 23
- Arginine and proline metabolism: 22, 21
- Transport, extracellular: 20, 11
- Tyrosine, Tryptophan, and Phenylalanine Metabolism: 19, 21
- Glycolysis / Gluconeogenesis: 17, 16
- Valine, leucine, and isoleucine metabolism: 15, 10
- Threonine and Lysine Metabolism: 13, 17
- Transport, Outer Membrane: 12, 3
- Folate Metabolism: 12, 7
- Histidine metabolism: 11, 11
- Reactions with no subsystem: 11, 11
- PHAs Metabolism: 10, 1
- Cysteine Metabolism: 10, 12
- Murein Recycling: 9, 12
- Citric Acid Cycle: 9, 12
- Amino acids and related molecules: 9, 6
- Nitrogen metabolism: 9, 6
- Murein Biosynthesis: 7, 4
- Vitamins and Cofactor Biosynthesis: 7, 7
- Energy Metabolism: 7, 3
- Pentose phosphate pathway: 7, 6
- Amino Acid Metabolism: 6, 4
- Lysine metabolism: 6, 4
- Glycine and Serine Metabolism: 6, 6
- Pyruvate metabolism: 5, 4
- Methionine Metabolism: 5, 6
- Alanine and Aspartate Metabolism: 5, 7
- NAD Metabolism: 5, 3
- Tyrosine metabolism: 4, 1
- Nucleotides: 4, 2
- Coenzymes and prosthetic groups: 4, 3
- Fatty acid activation: 4, 1
- Anaplerotic Reactions: 4, 5
- 4 hydroxyphenylacetate catabolism: 3, 1
- Riboflavin metabolism: 3, 3
- Lysine biosynthesis: 3, 2
- Nucleotide Metabolism: 3, 3
- Methylglyoxal Metabolism: 3, 2
- Respiratory chain: 3, 4
- Aromatic Compound degradation: 3, 1
- Fatty Acid Metabolism: 3, 0
- Fructose and mannose metabolism: 3, 3
- Oxidative Phosphorylation: 3, 4
- TCA cycle: 3, 5
- Redox Metabolism: 2, 1
- Sulfur metabolism: 2, 1
- Butanoate metabolism: 2, 2
- Pyrimidine metabolism: 2, 2
- Central Metabolism: 2, 4
- Glyoxylate Metabolism: 2, 1
- Glutathione metabolism: 2, 3
- Membrane bioenergetics: 2, 1
- Biomass and maintenance functions: 2, 4
- Gluconeogenesis: 2, 0
- Pentose and glucuronate interconversions: 2, 0
- Glycine, serine, alanine, and threonine metabolism: 2, 1
- Aminosugars metabolism: 1, 0
- Propanoate metabolism: 1, 1
- Alternate Carbon, Butanediol Metabolism: 1, 0
- Pyruvate Met: 1, 1
- Nucleotides and nucleic acids: 1, 0
- Thiamine metabolism: 1, 1
- IMP Biosynthesis: 1, 1
- Glycerolipid metabolism: 1, 1
- ROS Detoxification: 1, 1
- Purine metabolism: 1, 0
- Folate biosynthesis: 1, 1
- Fatty Acid Degradation: 1, 1
- Wood Ljungadhl Pathway: 1, 1
- Metal Respiration: 1, 1
- Galactose metabolism: 1, 1
- Membrane Metabolism: 1, 0
- Glutamate metabolism: 1, 1
- Glucan Metabolism: 1, 0
- Glyoxylate and dicarboxylate metabolism: 1, 1
- Calvin cycle/Pentose phosphate pathway: 1, 0
- Other Amino Acid Metabolism: 1, 1
- Carbohydrates and related molecules: 1, 0
- Photosynthesis: 1, 1
- Inositol phosphate metabolism: 1, 1
- Nicotinate and nicotinamide metabolism: 1, 1
- Other: 1, 0
- Nitrite metabolism: 1, 1
- Aromatic Acid Breakdown: 1, 0
- Respiration: 1, 0
- Vitamin B6 metabolism: 1, 1
- Secondary transporters: 1, 0
- Alanine, aspartate and glutamate metabolism: 1, 1
- Oxidoreduction of electron transfer metabolites: 1, 1
- Cofactor and Prosthetic Group Metabolism: 1, 2
- Aminosugar metabolism: 1, 1
- Aromatic Compounds Degradation, Toluene Pathway: 1, 0

Biomass reaction Biomass reaction: 0.000215957 10-Formyltetrahydrofolate + 0.497466 L-Alanine + 0.000215957 S-Adenosyl-L-methionine + 0.286451 L-Arginine + 0.233442 L-Asparagine + 0.233442 L-Aspartate + 52.4155 ATP + 0.00504062 Calcium + 0.00504062 Chloride + 0.000557809 Coenzyme A + 9.68419e-05 Co2+ + 0.129292 CTP + 0.000686609 Cu2+ + 0.0886878 L-Cysteine + 0.0253397 DATP + 0.0261638 DCTP + 0.0261638 DGTP + 0.0253397 DTTP + 0.000215957 Flavin adenine dinucleotide oxidized + 0.00650293 Fe2+ + 0.00756142 Fe3+ + 0.254849 L-Glutamine + 0.254849 L-Glutamate + 0.59329 Glycine + 0.208303 GTP + 47.0666 H2O + 0.0917461 L-Histidine + 0.281354 L-Isoleucine + 0.189029 Potassium + 0.436303 L-Leucine + 0.332324 L-Lysine + 0.148832 L-Methionine + 0.00840103 Magnesium + 0.000215957 5,10-Methylenetetrahydrofolate + 0.000669178 Mn2+ + 9.68419e-05 Menaquinol 8 + 0.00177318 Nicotinamide adenine dinucleotide + 0.000432883 Nicotinamide adenine dinucleotide phosphate + 0.179414 L-Phenylalanine + 0.214074 L-Proline + 0.000215957 Pyridoxal 5'-phosphate + 0.000215957 Riboflavin + 0.208977 L-Serine + 0.004201 Sulfate + 0.000215957 5,6,7,8-Tetrahydrofolate + 0.000215957 Thiamine diphosphate + 0.245675 L-Threonine + 0.0550478 L-Tryptophan + 0.133541 L-Tyrosine + 0.0968419 Undecaprenyl-diphospho-N-acetylmuramoyl-(N-acetylglucosamine)-L-ala-D-glu-meso-2,6-diaminopimeloyl-D-ala-D-ala + 0.139553 UTP + 0.409798 L-Valine + 0.000330231 Zinc => 52.2462 ADP + 52.2462 H+ + 52.242 Phosphate + 0.749462 Diphosphate